Organism: Beta vulgaris
Source: MapMan bin assignment (PLAZA 5.0)

Component COX11 (1):
EL10Ac1g00114

Component COX14 (3):
EL10Ac5g10844, EL10Ac5g10864, EL10Ac5g11334

Component COX15 (1):
EL10Ac2g02751

Component COX16 (2):
EL10Ac7g17093, EL10Ac7g18239

Component COX17 (1):
EL10Ac4g08174

Membrane insertase component COX18/Oxa1 (1):
EL10Ac5g12913

Component COX19 (1):
EL10Ac9g22109

Component SURF1 (1):
EL10Ac4g09125

Metallochaperone component HCC/SCO1 (2):
EL10Ac5g12542, EL10Ac6g15091

MapMan bin: Cellular respiration > oxidative phosphorylation > cytochrome c oxidase complex > accessory assembly components
Identifier: 2.4.5.2
Parent bin: Cellular respiration > oxidative phosphorylation > cytochrome c oxidase complex
Child terms with annotated genes: Cellular respiration > oxidative phosphorylation > cytochrome c oxidase complex > accessory assembly components > component COX11 (1); Cellular respiration > oxidative phosphorylation > cytochrome c oxidase complex > accessory assembly components > component COX14 (3); Cellular respiration > oxidative phosphorylation > cytochrome c oxidase complex > accessory assembly components > component COX15 (1); Cellular respiration > oxidative phosphorylation > cytochrome c oxidase complex > accessory assembly components > component COX16 (2); Cellular respiration > oxidative phosphorylation > cytochrome c oxidase complex > accessory assembly components > component COX17 (1); Cellular respiration > oxidative phosphorylation > cytochrome c oxidase complex > accessory assembly components > membrane insertase component COX18/Oxa1 (1); Cellular respiration > oxidative phosphorylation > cytochrome c oxidase complex > accessory assembly components > component COX19 (1); Cellular respiration > oxidative phosphorylation > cytochrome c oxidase complex > accessory assembly components > component SURF1 (1); Cellular respiration > oxidative phosphorylation > cytochrome c oxidase complex > accessory assembly components > metallochaperone component HCC/SCO1 (2)
